Phytohormone action > gibberellin > biosynthesis
Lonicera japonica, MapMan bin assignment (PLAZA 5.0)

Identifier: 11.6.1
Parent bin: Phytohormone action > gibberellin
Child terms with annotated genes: Phytohormone action > gibberellin > biosynthesis > ent-copalyl diphosphate synthase (7); Phytohormone action > gibberellin > biosynthesis > ent-kaurene synthase (6); Phytohormone action > gibberellin > biosynthesis > ent-kaurene oxidase (2); Phytohormone action > gibberellin > biosynthesis > ent-kaurenoic acid oxidase (2); Phytohormone action > gibberellin > biosynthesis > gibberellin 20-oxidase (6); Phytohormone action > gibberellin > biosynthesis > gibberellin 3-oxidase (1)

Phytohormone action > gibberellin > biosynthesis > ent-copalyl diphosphate synthase (7):
Lj2A1171T14, Lj1A608T32, Lj1A609G11, Lj1A615T8, Lj1A616G6, Lj1A610T8, Lj1A612G7

Phytohormone action > gibberellin > biosynthesis > ent-kaurene synthase (6):
Lj1A273G19 Lj1C252T4 Lj2A10T42 Lj2C11T1 Lj2C680G7 Lj2C688T6

Phytohormone action > gibberellin > biosynthesis > ent-kaurene oxidase (2):
Lj8C733T14, Lj9A546G13

Phytohormone action > gibberellin > biosynthesis > ent-kaurenoic acid oxidase (2):
- Lj4A48T66
- Lj4A778G47

Phytohormone action > gibberellin > biosynthesis > gibberellin 20-oxidase (6):
Lj1A987T48, Lj4A834T41, Lj7A353G34, Lj8A223G25, Lj8C32T4, Lj9A573G76

Phytohormone action > gibberellin > biosynthesis > gibberellin 3-oxidase (1):
Lj5A64T50
